MapMan bin: 4 > 2 > 2 > 8 > 2
Species: Solanum tuberosum
Database: MapMan bin assignment (Mercator4 v7, UniTato)
Identifier: 4.2.2.8.2
Parent bin: Amino acid metabolism > aspartate group amino acid biosynthesis > aspartate-derived amino acids > isoleucine biosynthesis

Genes assigned to this bin (2):
- Soltu.DM.08G005140
- Soltu.DM.08G030020
